Pathway: Ascorbate and aldarate metabolism - Anopheles funestus (African malaria mosquito)
KEGG pathway afun00053
Organism: Anopheles funestus (African malaria mosquito) (Eukaryotes > Animals > Insects > Diptera)
Projected from a reference pathway through KEGG orthologs, so not all of it need apply to this organism.
Class: Metabolism > Carbohydrate metabolism

Ascorbate biosynthesis, animals, glucose-1P => ascorbate (module M00129, partly present):
1. D-Glucose 1-phosphate => UDP-glucose. UTP + D-Glucose 1-phosphate <=> Diphosphate + UDP-glucose (R00289, EC 2.7.7.9). Catalysed by UTP--glucose-1-phosphate uridylyltransferase: UGP (125764635).
2. UDP-glucose => UDP-glucuronate. UDP-glucose + H2O + 2 NAD+ <=> UDP-glucuronate + 2 NADH + 2 H+ (R00286, EC 1.1.1.22). Catalysed by UDPglucose 6-dehydrogenase: sgl (125771687).
3. UDP-glucuronate <=> beta-D-Glucuronoside. UDP-glucuronate + ROH <=> UDP + beta-D-Glucuronoside (R01383, EC 2.4.1.17). Catalysed by glucuronosyltransferase: 125762066, 125762508, 125762827, 125762828, 125764321, 125764497, 125766238, 125766255, 125768060, 125769146, 125769247, 125769249, 125771154, 125771230, 125771231, 125771232, 125771308, 125771881.
4. beta-D-Glucuronoside => D-Glucuronate. H2O + beta-D-Glucuronoside <=> D-Glucuronate + Alcohol (R01478, EC 3.2.1.31). Catalysed by beta-glucuronidase: 125770154.
5. D-Glucuronate <=> L-Gulonate. L-Gulonate + NADP+ <=> D-Glucuronate + NADPH + H+ (R01481, EC 1.1.1.2). Catalysed by alcohol dehydrogenase (NADP+): 125775103.
6. L-Gulonate <=> L-Gulono-1,4-lactone. L-Gulono-1,4-lactone + H2O <=> L-Gulonate (R02933, EC 3.1.1.17). Catalysed by gluconolactonase: 125764600.
7. L-Gulono-1,4-lactone => Ascorbate. Reaction R03184 then R00647 or R10053. No gene is listed for this step.

Further reactions:
- myo-Inositol => D-Glucuronate. myo-Inositol + Oxygen <=> D-Glucuronate + H2O (R01184, EC 1.13.99.1). Catalysed by inositol oxygenase: 125766499.
- UDP-glucuronate => D-Glucuronate. UDP-glucuronate + H2O <=> UDP + D-Glucuronate (R08615, EC 2.4.1.17). Catalysed by glucuronosyltransferase: 125762066, 125762508, 125762827, 125762828, 125764321, 125764497, 125766238, 125766255, 125768060, 125769146, 125769247, 125769249, 125771154, 125771230, 125771231, 125771232, 125771308, 125771881.
- D-Glucuronolactone <=> D-Glucarate. D-Glucuronolactone + NAD+ + 2 H2O <=> D-Glucarate + NADH + H+ (R02957, EC 1.2.1.3). Catalysed by aldehyde dehydrogenase (NAD+): 125761710, Aldh (125762067), 125766128; aldehyde dehydrogenase family 7 member A1: Aldh7A1 (125772824).
- 2,5-Dioxopentanoate <=> 2-Oxoglutarate. 2,5-Dioxopentanoate + NADP+ + H2O <=> 2-Oxoglutarate + NADPH + H+ (R00264, EC 1.2.1.3). Catalysed by aldehyde dehydrogenase (NAD+): 125761710, Aldh, 125766128.
